Target: Taf5
Organism: Mus musculus (translated from human by orthology)
Evidence: text mining, prediction, high-throughput screens or automatic expansion of pathway diagrams; not curated as such by hand
Identifier: F8VPY2

Text-mined or predicted regulation:
- Tbp (TATA-box-binding protein) induces transcription of Taf5 [ExTRI; PMID 15637059, 20189987]
- Transcription factors without a cited paper, each regulates transcription of Taf5: Cebpa, E2f1, Fos, Foxa1 [PAZAR, DoRothEA confidence D]; Ets1 [HOCOMOCO, PAZAR, DoRothEA confidence C]; Foxm1 [ReMap, DoRothEA confidence D]; Yy1 [ENCODE-proximal]